Organism: Scaptodrosophila lebanonensis. Proteins placed by automatic annotation (unreviewed entries).

Sub-pathway: L-asparagine from L-aspartate (L-Gln route)
Step 1 of 1: asparagine synthase (glutamine-hydrolyzing) (EC 6.3.5.4). Genes: LOC115622709 (A0A6J2TB59), LOC115622780 (A0A6J2TC48)
  L-aspartate + L-glutamine + ATP + H2O = L-asparagine + L-glutamate + AMP + diphosphate + H(+) [RHEA:12228]

Pathway: L-asparagine biosynthesis (amino-acid biosynthesis) in Scaptodrosophila lebanonensis.
